# Naphthalene degradation - Brevibacterium flavum
KEGG pathway bfv00626
Organism: Brevibacterium flavum (Prokaryotes > Bacteria > Actinomycetota > Corynebacterium)
Derived from the reference map by orthology, which does not show that the pathway is active here.
Class: Metabolism > Xenobiotics biodegradation and metabolism

[Reactions]
- 1-Hydroxymethylnaphthalene => 1-Naphthaldehyde. 1-Hydroxymethylnaphthalene + NAD+ <=> 1-Naphthaldehyde + NADH + H+ (R06917, EC 1.1.1.1). Catalysed by alcohol dehydrogenase, propanol-preferring: C628_13915.
- (2-Naphthyl)methanol => 2-Naphthaldehyde. (2-Naphthyl)methanol + NAD+ <=> 2-Naphthaldehyde + NADH + H+ (R06927, EC 1.1.1.1). Catalysed by alcohol dehydrogenase, propanol-preferring: C628_13915.
